One subsystem of AGORA2 Erwinia psidii IBSBF 435, a genome-scale metabolic model of Erwinia psidii IBSBF 435, version 2.01: 10 reactions and 5 genes.

1. Myo-Inositol 1-Phosphatase, EC 3.1.3.25
   H2O + 1D-myo-inositol 1-phosphate(2-) → myo-inositol + phosphate  (cytosol)
   Genes: Erwinia_psidii_IBSBF_435__.RAST.CDS.521

2. inositol 2 dehydrogenase, EC 1.1.1.18
   myo-inositol + NAD+ → 2-Inosose + H+ + NADH  (cytosol)

3. 2-Inosose dehydratase, EC 4.2.1.44
   2-Inosose → D-2,3-Diketo 4-deoxy-epi-inositol + H2O  (cytosol)
   Genes: Erwinia_psidii_IBSBF_435__.RAST.CDS.4719

4. D-2,3-Diketo 4-deoxy-epi-inositol dehydratase, EC 3.7.1
   D-2,3-Diketo 4-deoxy-epi-inositol + H2O → 2-deoxy-5-keto-D-gluconic acid + H+  (cytosol)
   Genes: Erwinia_psidii_IBSBF_435__.RAST.CDS.4716

5. 5-deoxy-glucuronate isomerase (EC 5.3.1.-), EC 5.3.1.30
   5-Deoxy glucuronic acid ⇌ 2-deoxy-5-keto-D-gluconic acid  (cytosol)
   Genes: Erwinia_psidii_IBSBF_435__.RAST.CDS.4712

6. 2-Deoxy-5-Keto-D-gluconate kinase, EC 2.7.1.92
   ATP + 2-deoxy-5-keto-D-gluconic acid → ADP + 6-phosphonato-5-dehydro-2-deoxy-D-gluconate(3-) + H+  (cytosol)
   Genes: Erwinia_psidii_IBSBF_435__.RAST.CDS.4714 and Erwinia_psidii_IBSBF_435__.RAST.CDS.4712

7. 2-Deoxy-5-keto-D-gluconate 6-phosphate aldolase, EC 4.1.2.29
   6-phosphonato-5-dehydro-2-deoxy-D-gluconate(3-) → Dihydroxyacetone phosphate + 3-oxopropanoate  (cytosol)

8. D-2,3-Dikety 4-deoxy-epi-inisitol dehydratase, EC 3.7.1.22
   D-2,3-Diketo 4-deoxy-epi-inositol + H2O → 5-Deoxy glucuronic acid + H+  (cytosol)
   Genes: Erwinia_psidii_IBSBF_435__.RAST.CDS.4716

9. Myo-Inositol 3-Phosphatase, EC 3.1.3.25
   H2O + 1D-myo-inositol 3-phosphate(2-) → myo-inositol + phosphate  (cytosol)
   Genes: Erwinia_psidii_IBSBF_435__.RAST.CDS.521

10. Myo-Inositol 4-Phosphatase, EC 3.1.3.25
   H2O + 1D-myo-inositol 4-phosphate(2-) → myo-inositol + phosphate  (cytosol)
   Genes: Erwinia_psidii_IBSBF_435__.RAST.CDS.521

Genes: Erwinia_psidii_IBSBF_435__.RAST.CDS.4719, Erwinia_psidii_IBSBF_435__.RAST.CDS.4712, Erwinia_psidii_IBSBF_435__.RAST.CDS.4714, Erwinia_psidii_IBSBF_435__.RAST.CDS.4716, Erwinia_psidii_IBSBF_435__.RAST.CDS.521

Subsystem: Inositol phosphate metabolism